Organism: Solanum lycopersicum
Source: MapMan bin assignment (PLAZA 5.0)

Polyketide/acetate pathway (11):
ACAT4, ACAT5, LOC101250233, LOC101250524, LOC101250973, LOC101262011, LOC101263879, Solyc06g054520.2, Solyc07g043717.1, Solyc07g044720.3, Solyc07g044730.4

Anthocyanidins (3):
LOC101263493 Solyc02g085020.4 Solyc08g080040.4

Chalcones (5):
CHS1 CHS2 LOC101245061 LOC101246424 Solyc12g098090.1

Flavanones (3):
CHI1, CHI2, LOC101266223

Flavones (1):
- DMR6-1 (protein DMR6-like oxygenase)

Dihydroflavonols (3):
- F3'H (flavonoid 3'-monooxygenase)
- F3'5'H (flavonoid 3'5' hydroxylase)
- F3H (flavanone 3-dioxygenase)

Flavonols (1):
LOC101249699

Flavonol glycosides (7):
LOC101257511, LOC101256719, Solyc03g114710.4, LOC101258702, twi1, Solyc07g006720.4, LOC101260093

Aurones (9):
- LOC101258176 (polyphenol oxidase D, chloroplastic)
- LOC101258774 (polyphenol oxidase B, chloroplastic-like)
- LOC101259064 (polyphenol oxidase F, chloroplastic)
- LOC101259357 (polyphenol oxidase E, chloroplastic)
- LOC101261257 (polyphenol oxidase E, chloroplastic-like)
- LOC101263372 (polyphenol oxidase, chloroplastic-like)
- LOC606710 (polyphenol oxidase A)
- Solyc08g074640.1
- Solyc08g074650.4

Isoflavonoids (2):
- LOC101264853 (cytochrome P450 93A2-like)
- Solyc09g075670.1

MapMan bin: Secondary metabolism > phenolics > flavonoid biosynthesis
Identifier: 9.2.2
Parent bin: Secondary metabolism > phenolics
Child terms with annotated genes: Secondary metabolism > phenolics > flavonoid biosynthesis > polyketide/acetate pathway (11); Secondary metabolism > phenolics > flavonoid biosynthesis > anthocyanidins (3); Secondary metabolism > phenolics > flavonoid biosynthesis > chalcones (5); Secondary metabolism > phenolics > flavonoid biosynthesis > flavanones (3); Secondary metabolism > phenolics > flavonoid biosynthesis > flavones (1); Secondary metabolism > phenolics > flavonoid biosynthesis > dihydroflavonols (3); Secondary metabolism > phenolics > flavonoid biosynthesis > flavonols (1); Secondary metabolism > phenolics > flavonoid biosynthesis > flavonol glycosides (7); Secondary metabolism > phenolics > flavonoid biosynthesis > aurones (9); Secondary metabolism > phenolics > flavonoid biosynthesis > isoflavonoids (2)
